Autophagy - other - Aspergillus nidulans
KEGG pathway ani04136
Organism: Aspergillus nidulans (Eukaryotes > Fungi > Ascomycetes > Eurotiomycetes)
The steps and any description are KEGG's general ones. This genome's genes are matched to them by orthology.
Class: Cellular Processes > Transport and catabolism

Autophagy is a degradative pathway for the removal of cytoplasmic materials in eukaryotic cells, and is characterized by the formation of a double-membrane structure called the autophagosome, either in a housekeeping capacity or during stress and senescence. The process of autophagy could be divided into several stages: induction, vesicle nucleation, elongation and closure, and fusion and digestion. Most essential autophagic machineries are conserved throughout eukaryotes (see map04140 for animals and map04138 for fungi). This map is for other eukaryotes including plants and protists, where autophagy related genes (ATGs) play similar roles in the life cycle. However, autophagy has been relatively less studied in lower eukaryotes.

## Interactions and regulation (reference wiring, genes placed by orthology)
- ANIA_04639 [RAPTOR] binds ANIA_05982 [MTOR].
- ANIA_05982 [MTOR] binds ANIA_01335 [MLST8].
- The complex of ANIA_04639 [RAPTOR] + ANIA_05982 [MTOR] + ANIA_01335 [MLST8] inhibits the complex of ANIA_01632 [ULK2] + ANIA_02076 [ATG13] + ANIA_02887 [ATG11] + ANIA_02280 [ATG101] by phosphorylation.
- The complex of ANIA_04639 [RAPTOR] + ANIA_05982 [MTOR] + ANIA_01335 [MLST8] activates ANIA_00120 [IGBP1].
- ANIA_00120 [IGBP1] activates ANIA_06391 [PPP2C].
- ANIA_06391 [PPP2C] inhibits the complex of ANIA_01632 [ULK2] + ANIA_02076 [ATG13] + ANIA_02887 [ATG11] + ANIA_02280 [ATG101] by dephosphorylation.
- ANIA_01632 [ULK2] activates ANIA_02076 [ATG13].
- ANIA_02076 [ATG13] binds ANIA_02280 [ATG101] and ANIA_02887 [ATG11].
- ANIA_02887 [ATG11] binds ANIA_02280 [ATG101].
- ANIA_04709 [PIK3C3] activates 1-Phosphatidyl-D-myo-inositol by phosphorylation.
- ANIA_05174 [ATG5] binds ANIA_01760 [ATG12].
- The complex of ANIA_01760 [ATG12] + ANIA_05174 [ATG5] indirectly activates ANIA_05131 [GABARAP].
- The complex of ANIA_01760 [ATG12] + ANIA_05174 [ATG5] activates ANIA_11004 [ATG3].
- ANIA_11004 [ATG3] activates ANIA_05131 [GABARAP].
- ANIA_03470 [ATG4] activates ANIA_05131 [GABARAP].
- ANIA_03470 [ATG4] inhibits the complex of ANIA_05131 [GABARAP] + Phosphatidylethanolamine.
- ANIA_07428 [ATG7] activates ANIA_01760 [ATG12] and ANIA_05131 [GABARAP].

## Genes
- ANIA_04639: ubiquitin-binding TORC1 subunit KOG1 [K07204]
- ANIA_05982: phosphatidylinositol kinase-related protein kinase torA [K07203; EC 2.7.11.1]
- ANIA_01335: hypothetical protein [K08266]
- ANIA_01632: serine/threonine protein kinase ATG1 [K08269; EC 2.7.11.1]
- ANIA_02076: protein atg13 [K08331]
- ANIA_02280: hypothetical protein [K19730]
- ANIA_02887: hypothetical protein [K08330]
- ANIA_00120: protein tapA [K17606]
- ANIA_06391: phosphoprotein phosphatase 2A catalytic subunit pphA [K04382; EC 3.1.3.16]
- ANIA_05491: protein atg2 [K17906]
- ANIA_00127: phosphoinositide binding protein atg18 [K17908]
- ANIA_10213: hypothetical protein [K08334]
- ANIA_04709: phosphatidylinositol 3-kinase VPS34 [K00914; EC 2.7.1.137]
- ANIA_00576: ubiquitin-binding serine/threonine protein kinase VPS15 [K08333; EC 2.7.11.1]
- ANIA_01760: protein atg12 [K08336]
- ANIA_05174: protein atg5 [K08339]
- ANIA_07428: hypothetical protein [K08337]
- ANIA_11004: hypothetical protein [K08343]
- ANIA_05131: ubiquitin-like protein ATG8 [K08341]
- ANIA_03470: cysteine protease ATG4 [K08342; EC 3.4.22.-]
